A KEGG organism pathway
Organism: Mycolicibacterium monacense (Prokaryotes > Bacteria > Actinomycetota > Mycolicibacterium)
Genes are placed on KEGG's reference pathway by orthology. The organism may not use every step.

Reaction sequence 1:
1) Phosphatidate => CDP-diacylglycerol. CTP + Phosphatidate <=> Diphosphate + CDP-diacylglycerol (R01799, EC 2.7.7.41). Catalysed by phosphatidate cytidylyltransferase: EWR22_10185.
2) CDP-diacylglycerol => Phosphatidylserine. CDP-diacylglycerol + L-Serine <=> CMP + Phosphatidylserine (R01800, EC 2.7.8.8). Catalysed by CDP-diacylglycerol---serine O-phosphatidyltransferase: pssA (EWR22_03135).
3) Phosphatidylserine => Phosphatidylethanolamine. Phosphatidylserine <=> Phosphatidylethanolamine + CO2 (R02055, EC 4.1.1.65). Catalysed by phosphatidylserine decarboxylase: EWR22_03140.

Further reactions:
  1,2-Diacyl-sn-glycerol => Phosphatidate. ATP + 1,2-Diacyl-sn-glycerol <=> ADP + Phosphatidate (R02240, EC 2.7.1.107). Catalysed by diacylglycerol kinase (ATP): EWR22_17465.
  sn-Glycero-3-phosphocholine => sn-Glycerol 3-phosphate + Choline. sn-Glycero-3-phosphocholine + H2O <=> Choline + sn-Glycerol 3-phosphate (R01030, EC 3.1.4.46). Catalysed by glycerophosphoryl diester phosphodiesterase: EWR22_25595, EWR22_27190.
  sn-Glycerol 3-phosphate <=> Glycerone phosphate. sn-Glycerol 3-phosphate + NAD+ <=> Glycerone phosphate + NADH + H+ (R00842, EC 1.1.1.94). Catalysed by glycerol-3-phosphate dehydrogenase (NAD(P)+): EWR22_04055, EWR22_09785.
  1-Acyl-sn-glycerol 3-phosphate => Phosphatidate. Phosphatidate + CoA <=> 1-Acyl-sn-glycerol 3-phosphate + Acyl-CoA (R02241, EC 2.3.1.51). Catalysed by 1-acyl-sn-glycerol-3-phosphate acyltransferase: EWR22_16960.
  sn-Glycerol 3-phosphate <=> Glycerone phosphate. sn-Glycerol 3-phosphate + NADP+ <=> Glycerone phosphate + NADPH + H+ (R00844, EC 1.1.1.94). Catalysed by glycerol-3-phosphate dehydrogenase (NAD(P)+): EWR22_04055, EWR22_09785.
  sn-Glycerol 3-phosphate <=> Glycerone phosphate. sn-Glycerol 3-phosphate + FAD <=> Glycerone phosphate + FADH2 (R00848, EC 1.1.5.3). Catalysed by glycerol-3-phosphate dehydrogenase: EWR22_06625, EWR22_17450, EWR22_18240.
  sn-Glycerol 3-phosphate => 1-Acyl-sn-glycerol 3-phosphate. sn-Glycerol 3-phosphate + Acyl-CoA <=> 1-Acyl-sn-glycerol 3-phosphate + CoA (R00851, EC 2.3.1.15). Catalysed by glycerol-3-phosphate O-acyltransferase: EWR22_18670.
  sn-Glycero-3-phosphoethanolamine => Ethanolamine + sn-Glycerol 3-phosphate. sn-Glycero-3-phosphoethanolamine + H2O <=> Ethanolamine + sn-Glycerol 3-phosphate (R01470, EC 3.1.4.46). Catalysed by glycerophosphoryl diester phosphodiesterase: EWR22_25595, EWR22_27190.
  CDP-diacylglycerol => Phosphatidylglycerophosphate. CDP-diacylglycerol + sn-Glycerol 3-phosphate <=> CMP + Phosphatidylglycerophosphate (R01801, EC 2.7.8.5). Catalysed by CDP-diacylglycerol---glycerol-3-phosphate 3-phosphatidyltransferase: pgsA (EWR22_10795).
  CDP-diacylglycerol + Phosphatidylglycerol => Cardiolipin. Phosphatidylglycerol + CDP-diacylglycerol <=> Cardiolipin + CMP (R02030, EC 2.7.8.41). Catalysed by cardiolipin synthase (CMP-forming): EWR22_15100.

This pathway is Glycerophospholipid metabolism - Mycolicibacterium monacense.
KEGG pathway mmon00564
Class: Metabolism > Lipid metabolism

Modules complete in this genome:
  Phosphatidylethanolamine (PE) biosynthesis, PA => PS => PE (M00093)
